DTDP-L-rhamnose biosynthesis in Lentzea waywayandensis

Class: Carbohydrate biosynthesis. Proteins placed by automatic annotation (unreviewed entries).

Other members. Genes: SAMN04488564_103326 (A0A1I6DXU0)
